MapMan bin: Amino acid metabolism
Species: Oryza brachyantha
Database: MapMan bin assignment (PLAZA 5.0)
Identifier: 4
Child terms with annotated genes: Amino acid metabolism > biosynthesis (158); Amino acid metabolism > degradation (66); Amino acid metabolism > amino acid racemization (3)

Amino acid metabolism > biosynthesis (158):
LOC102699495, LOC102700224, LOC102700254, LOC102700613, LOC102701806, LOC102701994, LOC102702089, LOC102702736, LOC102702761, LOC102702828, LOC102703015, LOC102703068, LOC102703547, LOC102703657, LOC102705008, LOC102705053, LOC102705320, LOC102706057, LOC102706217, LOC102706391, LOC102706616, LOC102706980, LOC102707073, LOC102707102, LOC102707174,
LOC102707421, LOC102707481, LOC102707583, LOC102707953, LOC102708927, LOC102708989, LOC102709005, LOC102709311, LOC102709503, LOC102709506, LOC102710112, LOC102710124, LOC102710263, LOC102710738, LOC102711134, LOC102711692, LOC102712203, LOC102712344, LOC102712528, LOC102713101, LOC102713877, LOC102714259, LOC102714439, LOC102714593, LOC102714651,
LOC102714679, LOC102715061, LOC102715467, LOC102715470, LOC102715505, LOC102715708, LOC102715732, LOC102715907, LOC102716143, LOC102716303, LOC102716338, LOC102716485, LOC102716604, LOC102716876, LOC102717246, LOC102717386, LOC102717970, LOC102718131, LOC102718722, LOC102718802, LOC102719662, LOC102720319, LOC102720634, LOC102720667, LOC102720678,
LOC102720702, LOC102721007, LOC102721295, LOC102721529, LOC102722085, LOC102722143, LOC102723074, OB0054G10070, OB01G10080, OB01G18620, OB01G20310, OB01G21260, OB01G25690, OB01G29840, OB01G45960, OB01G47700, OB01G51590, OB01G52920, OB02G11900, OB02G17130, OB02G23320, OB02G25740, OB02G33680, OB02G36570, OB02G37260,
OB02G39510, OB02G45310, OB03G10480, OB03G12010, OB03G12710, OB03G14420, OB03G14430, OB03G14700, OB03G15690, OB03G16200, OB03G17240, OB03G19560, OB03G19900, OB03G21150, OB03G21740, OB03G28450, OB03G35730, OB03G41080, OB03G41970, OB03G44300, OB03G44320, OB03G46550, OB04G17750, OB04G21380, OB05G10410,
OB05G12070, OB05G14180, OB05G23660, OB05G25230, OB05G31370, OB05G32240, OB05G34140, OB06G14570, OB06G16130, OB06G17620, OB06G24890, OB06G31000, OB06G34760, OB07G21810, OB07G21990, OB07G26010, OB07G28130, OB08G12440, OB08G18980, OB08G23990, OB09G11440, OB09G12600, OB09G24480, OB10G17060, OB10G18020,
OB10G18030, OB11G12130, OB11G15420, OB11G16900, OB12G12610, OB12G21730, OB12G23710, OB12G24750

Amino acid metabolism > degradation (66):
LOC102699704, LOC102699865, LOC102699928, LOC102701536, LOC102702310, LOC102702468, LOC102702880, LOC102703837, LOC102704289, LOC102705484, LOC102707264, LOC102707583, LOC102707764, LOC102708729, LOC102709875, LOC102710422, LOC102710536, LOC102711499, LOC102711538, LOC102711628, LOC102712203, LOC102712818, LOC102713125, LOC102713809, LOC102714105,
LOC102714411, LOC102714638, LOC102714890, LOC102715642, LOC102715915, LOC102717663, LOC102717726, LOC102718974, LOC102719590, LOC102720270, LOC102721217, LOC102721238, LOC102721517, LOC102722159, LOC102722387, OB0044G10230, OB01G20870, OB01G21880, OB01G21900, OB01G22920, OB01G23500, OB01G30000, OB02G14340, OB02G14760, OB02G14820,
OB02G45570, OB03G10480, OB03G19560, OB04G12470, OB04G32090, OB08G12700, OB08G12710, OB08G22580, OB09G18250, OB10G19750, OB10G24950, OB10G25120, OB10G26770, OB12G14810, OB12G15530, OB12G24960

Amino acid metabolism > amino acid racemization (3):
LOC102703344, LOC102704598, LOC102716863
